L-proline biosynthesis in Paenilisteria rustica

Class: Amino-acid biosynthesis. Proteins placed by automatic annotation (unreviewed entries).

Sub-pathway: L-glutamate 5-semialdehyde from L-glutamate
Step 1 of 2: glutamate 5-kinase (EC 2.7.2.11). Genes: proB (HPK16_09590, A0A7W1YGB2)
  L-glutamate + ATP = L-glutamyl 5-phosphate + ADP [RHEA:14877]
Step 2 of 2: glutamate-5-semialdehyde dehydrogenase (EC 1.2.1.41). Genes: proA (HPK16_09595, A0A7W1YGE1)
  L-glutamate 5-semialdehyde + phosphate + NADP(+) = L-glutamyl 5-phosphate + NADPH + H(+) [RHEA:19541]
